Organism: Slackia faecicanis. Proteins placed by automatic annotation (unreviewed entries).

Other members. Genes: efp (DMP07_03390, A0A3N0AGR7)

Pathway: polypeptide chain elongation (protein biosynthesis) in Slackia faecicanis.
